Exchange and demand reactions in Methyloligella halotolerans VKM B 2706
Subsystem of EMBL GEMs Methyloligella halotolerans VKM B 2706, a genome-scale metabolic model of Methyloligella halotolerans VKM B 2706. It holds 115 reactions.

Boundary reactions, extracellular space, both ways: D-Glucose; H2O; Meso-2,6-Diaminoheptanedioate; H+; L-Leucine; 4-Hydroxybenzoate; L-Alanine; Chloride; L-alanine-D-glutamate-meso-2,6-diaminoheptanedioate-D-alanine; Acetaldehyde; Acetate; Phosphate; Ammonium; Agmatine; D-Alanine; Glycine; L-Arginine; AMP; D Arabinose; Fe3+; L-Lysine; Ornithine; Potassium; L-Proline; Beta-Alanine; Methanol; Butyrate (n-C4:0); Benzoate; Calcium; Magnesium; Mn2+; Co2+; Zinc; Formate; Cold adapted KDO(2)-lipid (A); Oxalate; CO2; Coenzyme A; Cu2+; O2; L-Glutamate; Diacetyl; Decanoate (n-C10:0); D-Lactate; D-Serine; Ethanolamine; Ethanol; H2; Formaldehyde; Fe2+; Enterochelin; Folate; D-Fructose; D-Galactose; Reduced glutathione; D-Gluconate; D-Glucuronate; Glycine betaine; Glycerol; Guanine; Hydrogen sulfide; L-Histidine; 4-Hydroxyphenylacetate; 3-(3-hydroxy-phenyl)propionate; Hypoxanthine; Taurine; Isobutyrate; Indole 3 acetaldehyde; L-Isoleucine; Indole; KDO(2)-lipid IV(A); KDO(2)-lipid (A); L-Lactate; Maltotetraose; D-Mannose; Two linked disacharide pentapeptide murein units (uncrosslinked, middle of chain); Two disacharide linked murein units, pentapeptide crosslinked tetrapeptide (A2pm->D-ala) (middle of chain); Three disacharide linked murein units (pentapeptide crosslinked tetrapeptide (A2pm->D-ala) tetrapeptide corsslinked tetrapeptide (A2pm->D-ala)) (middle of chain); Two disacharide linked murein units, tetrapeptide corsslinked tetrapeptide (A2pm->D-ala) (middle of chain); Three disacharide linked murein units (tetrapeptide crosslinked tetrapeptide (A2pm->D-ala) & tetrapeptide corsslinked tetrapeptide (A2pm->D-ala)) (middle of chain); Two linked disacharide pentapeptide and tetrapeptide murein units (uncrosslinked, middle of chain); Two linked disacharide tetrapeptide murein units (uncrosslinked, middle of chain); Two linked disacharide tetrapeptide and tripeptide murein units (uncrosslinked, middle of chain); Two linked disacharide pentapeptide and tripeptide murein units (uncrosslinked, middle of chain); Molybdate; Undecaprenyl diphosphate; Nitrite; Nitrate; Nitric oxide; Octanoate (n-C8:0); Phthiocerol dimycocerosate A (Mtb); (R)-Pantothenate; Propionate (n-C3:0); Diphosphate; Putrescine; Pyridoxamine; Pyridoxine; Pyruvate; Quinate; Sulfate; L-Tryptophan; L-Valine; Spermidine; Salmochelin-S4-Fe-III; Salmochelin-S4; D-Sorbitol; Sulfur; Toluene; Undecaprenyl phosphate.
Boundary reactions, cytosol, leaves the system: 4-Hydroxy-benzyl alcohol; 5'-deoxyribose; Bis-molybdopterin guanine dinucleotide; Heme O; Lipoate (protein bound); Siroheme.